Starch and sucrose metabolism in unclassified Clostridiales 5 (metagenomic species pangenome msp_0566)
Subsystem of Gut microbiome atlas model msp_0566, a genome-scale metabolic model of unclassified Clostridiales 5 (metagenomic species pangenome msp_0566). It holds 11 reactions.
The model file names no subsystems; reactions are grouped by the subsystem or pathway that their identifiers have in BiGG, VMH, KEGG or MetaCyc, so a group may be only a fragment of its pathway.

1. beta-D-Glucoside glucohydrolase (rxn00020), EC 3.2.1.21
   H2O + CELB => 2 beta-D-Glucose  (cytosol)

2. 1,4-beta-D-Glucan glucohydrolase (rxn00222), EC 3.2.1.74, 3.2.1.21
   H2O + CELB => 2 D-Glucose  (cytosol)

3. Amylomaltase (maltotriose) (rxn08126), EC 2.4.1.25
   Maltose + Amylotriose <=> D-Glucose + Maltotetraose  (cytosol)

4. Amylomaltase (maltotetraose) (rxn08127), EC 2.4.1.25
   Maltose + Maltotetraose <=> D-Glucose + Maltopentaose  (cytosol)

5. Amylomaltase (maltopentaose) (rxn08128), EC 2.4.1.25
   Maltose + Maltopentaose <=> D-Glucose + Maltohexaose  (cytosol)

6. UDP-D-glucuronate carboxy-lyase (rxn01007), EC 4.1.1.35
   H+ + UDPglucuronate <=> CO2 + UDP-xylose  (cytosol)

7. 1,4-alpha-D-Glucan:orthophosphate alpha-D-glucosyltransferase (rxn06096), EC 2.4.1.1
   Phosphate + H+ + Starch <=> Glucose-1-phosphate + Amylose  (cytosol)

8. ATP:alpha-D-glucose-1-phosphate adenyltransferase (rxn00695), EC 2.7.7.27
   ATP + Glucose-1-phosphate <=> PPi + ADPglucose  (cytosol)

9. D-Glucoside glucohydrolase (rxn06403), EC 3.2.1.21
   H2O + D-Glucoside => D-Glucose + ROH  (cytosol)

10. 1,4-alpha-D-Glucan maltohydrolase (rxn06097), EC 3.2.1.2
   Starch => 4 D-Glucose + Maltose  (cytosol)

11. alpha-D-Glucoside glucohydrolase (rxn00022), EC 3.2.1.20
   H2O + Maltose => 2 D-Glucose  (cytosol)